RNA biosynthesis > transcriptional regulation > transcription factor (SBP)
Helianthus annuus, MapMan bin assignment (PLAZA 5.0)

Identifier: 15.5.18
Parent bin: RNA biosynthesis > transcriptional regulation

Genes assigned to this bin (25):
- HanXRQChr10g0295681
- HanXRQChr07g0193871
- HanXRQChr09g0273371
- HanXRQChr06g0168831
- HanXRQChr01g0004671
- HanXRQChr08g0207891
- HanXRQChr09g0256261
- HanXRQChr16g0512241
- HanXRQChr08g0227251
- HanXRQChr17g0569001
- HanXRQChr09g0261981
- HanXRQChr05g0148371
- HanXRQChr04g0123451
- HanXRQChr02g0041421
- HanXRQChr17g0540211
- HanXRQChr17g0554391
- HanXRQChr05g0155911
- HanXRQChr10g0309441
- HanXRQChr08g0236861
- HanXRQChr17g0560071
- HanXRQChr04g0101871
- HanXRQChr17g0568161
- HanXRQChr05g0138971
- HanXRQChr17g0541691
- HanXRQChr06g0174671
